L-asparagine biosynthesis in Mus caroli

Class: Amino-acid biosynthesis. Proteins placed by automatic annotation (unreviewed entries).

Sub-pathway: L-asparagine from L-aspartate (L-Gln route)
Step 1 of 1: asparagine synthase (glutamine-hydrolyzing) (EC 6.3.5.4). Genes: Asns (A0A6P5PU51)
  L-aspartate + L-glutamine + ATP + H2O = L-asparagine + L-glutamate + AMP + diphosphate + H(+) [RHEA:12228]
